Pathway: Biosynthesis of various siderophores - Tenacibaculum jejuense
KEGG pathway tje00975
Organism: Tenacibaculum jejuense (Prokaryotes > Bacteria > Bacteroidota > Tenacibaculum)
Genes are placed on KEGG's reference pathway by orthology. The organism may not use every step.
Class: Metabolism > Biosynthesis of other secondary metabolites

Reactions:
* Links L-2,4-Diaminobutanoate and 1,3-Diaminopropane. L-2,4-Diaminobutanoate <=> 1,3-Diaminopropane + CO2 (R07650, EC 4.1.1.86). Catalysed by L-2,4-diaminobutyrate decarboxylase: TJEJU_0709.
* Cadaverine + FADH2 + Oxygen <=> N-Hydroxycadaverine + FAD + H2O (R13598, EC 1.14.13.-). Catalysed by putrescine/cadaverine/1,3-diaminopropane N-hydroxylase: alcA (TJEJU_0710).
